Pathway: Glyoxylate and dicarboxylate metabolism - Pseudarthrobacter psychrotolerans
KEGG pathway psey00630
Organism: Pseudarthrobacter psychrotolerans (Prokaryotes > Bacteria > Actinomycetota > Pseudarthrobacter)
Derived from the reference map by orthology, which does not show that the pathway is active here.
Class: Metabolism > Carbohydrate metabolism

Photorespiration (module M00532, partly present)
Step 1: D-Ribulose 1,5-bisphosphate => 2-Phosphoglycolate + 3-Phospho-D-glycerate. Reaction R03140. No gene is listed for this step.
Step 2: 2-Phosphoglycolate => Glycolate. 2-Phosphoglycolate + H2O <=> Glycolate + Orthophosphate (R01334, EC 3.1.3.18). Catalysed by phosphoglycolate phosphatase: GU243_04235, GU243_05285.
Step 3: Glycolate + Oxygen <=> Glyoxylate + Hydrogen peroxide (R00475, EC 1.1.3.15). Catalysed by glycolate dehydrogenase FAD-linked subunit: GU243_20165.
Step 4: Hydrogen peroxide => Oxygen. 2 Hydrogen peroxide <=> Oxygen + 2 H2O (R00009, EC 1.11.1.6). Catalysed by catalase: GU243_10145.
Step 5: From the product of step 3: Glyoxylate + L-Glutamate => 2-Oxoglutarate + Glycine. Glycine + 2-Oxoglutarate <=> Glyoxylate + L-Glutamate (R00372, EC 2.6.1.44, 2.6.1.-). Catalysed by alanine-glyoxylate transaminase / serine-glyoxylate transaminase / serine-pyruvate transaminase: GU243_02035; 2-aminoadipate transaminase: GU243_12765, GU243_13910.
* Alternative to step 5: Glyoxylate => Glycine. L-Alanine + Glyoxylate <=> Pyruvate + Glycine (R00369, EC 2.6.1.44, 2.6.1.-). Catalysed by alanine-glyoxylate transaminase / serine-glyoxylate transaminase / serine-pyruvate transaminase: GU243_02035; 2-aminoadipate transaminase: GU243_12765, GU243_13910.
Step 6: Glycine => L-Serine. 5,10-Methylenetetrahydrofolate + Glycine + H2O <=> Tetrahydrofolate + L-Serine (R00945, EC 2.1.2.1). Catalysed by glycine hydroxymethyltransferase: GU243_11270, GU243_15230, GU243_22245.
Step 7: L-Serine + Glyoxylate <=> Hydroxypyruvate + Glycine (R00588, EC 2.6.1.45). Catalysed by alanine-glyoxylate transaminase / serine-glyoxylate transaminase / serine-pyruvate transaminase: GU243_02035.
Step 8: Hydroxypyruvate => D-Glycerate. Reaction R01388 or R01392. No gene is listed for this step.
Step 9: D-Glycerate => 3-Phospho-D-glycerate. Reaction R01514. No gene is listed for this step.
Step 10: From the product of step 7: Glycine => Ammonia. Glycine + Tetrahydrofolate + NAD+ <=> 5,10-Methylenetetrahydrofolate + Ammonia + CO2 + NADH + H+ (R01221, EC 1.4.1.27). Catalysed by glycine cleavage system P protein (glycine dehydrogenase): gcvP (GU243_20255); dihydrolipoyl dehydrogenase: lpdA (GU243_02520); glycine cleavage system T protein (aminomethyltransferase): gcvT (GU243_11280); glycine cleavage system H protein: gcvH (GU243_02110), gcvH (GU243_11275).

Glyoxylate cycle (module M00012, partly present)
Step 1: Acetyl-CoA + Oxaloacetate <=> Citrate. Citrate + CoA <=> Acetyl-CoA + H2O + Oxaloacetate (R00351, EC 2.3.3.1, 2.3.3.5). Catalysed by citrate synthase: GU243_08170; 2-methylcitrate synthase: GU243_02005.
Step 2: Citrate <=> cis-Aconitate. Citrate <=> cis-Aconitate + H2O (R01325, EC 4.2.1.3). Catalysed by aconitate hydratase A / 2-methylisocitrate dehydratase: acnA (GU243_02665).
Step 3: cis-Aconitate <=> Isocitrate. Isocitrate <=> cis-Aconitate + H2O (R01900, EC 4.2.1.3). Catalysed by aconitate hydratase A / 2-methylisocitrate dehydratase: acnA.
Step 4: Isocitrate => Glyoxylate. Isocitrate <=> Succinate + Glyoxylate (R00479, EC 4.1.3.1). Catalysed by isocitrate/methylisocitrate lyase: aceA (GU243_19340).
Step 5: Acetyl-CoA + Glyoxylate => (S)-Malate. Reaction R00472 or R00473 then R10612. No gene is listed for this step.
Step 6: (S)-Malate <=> Oxaloacetate. Reaction R00342. No gene is listed for this step.

Further reactions
* Acetyl-CoA => Acetoacetyl-CoA. 2 Acetyl-CoA <=> CoA + Acetoacetyl-CoA (R00238, EC 2.3.1.9). Catalysed by acetyl-CoA C-acetyltransferase: GU243_04385, GU243_04530, GU243_09660, GU243_13270, GU243_14800, GU243_16735, GU243_18840, GU243_23805.
* Propanoyl-CoA => (S)-Methylmalonyl-CoA. ATP + Propanoyl-CoA + HCO3- <=> ADP + Orthophosphate + (S)-Methylmalonyl-CoA (R01859, EC 6.4.1.3). Catalysed by acetyl-CoA/propionyl-CoA/long-chain acyl-CoA carboxylase, biotin carboxylase, biotin carboxyl carrier protein: GU243_22895; propionyl-CoA/long-chain acyl-CoA carboxylase carboxyl transferase subunit: GU243_22935.
* Glyoxylate => 2-Hydroxy-3-oxopropanoate. 2 Glyoxylate <=> 2-Hydroxy-3-oxopropanoate + CO2 (R00013, EC 4.1.1.47). Catalysed by tartronate-semialdehyde synthase: gcl (GU243_13140).
* 2-Oxoglutarate + Glyoxylate => 2-Hydroxy-3-oxoadipate. 2-Hydroxy-3-oxoadipate + CO2 <=> 2-Oxoglutarate + Glyoxylate (R00474, EC 2.2.1.5). Catalysed by multifunctional 2-oxoglutarate metabolism enzyme: GU243_07290.
* Glycolate => Glyoxylate. Glycolate + Acceptor <=> Glyoxylate + Reduced acceptor (R00476, EC 1.1.99.14). Catalysed by glycolate dehydrogenase FAD-linked subunit: GU243_20165.
* L-Glutamate => L-Glutamine. ATP + L-Glutamate + Ammonia <=> ADP + Orthophosphate + L-Glutamine (R00253, EC 6.3.1.2). Catalysed by glutamine synthetase: glnA (GU243_02360), glnA (GU243_02460), GU243_11185.
* Hydroxypyruvate <=> 2-Hydroxy-3-oxopropanoate (R01394, EC 5.3.1.22). Catalysed by hydroxypyruvate isomerase: GU243_13130.
* D-Glycerate <=> 2-Hydroxy-3-oxopropanoate. D-Glycerate + NAD+ <=> 2-Hydroxy-3-oxopropanoate + NADH + H+ (R01745, EC 1.1.1.60). Catalysed by 2-hydroxy-3-oxopropionate reductase: GU243_06305, GU243_13135.
* D-Glycerate <=> 2-Hydroxy-3-oxopropanoate. D-Glycerate + NADP+ <=> 2-Hydroxy-3-oxopropanoate + NADPH + H+ (R01747, EC 1.1.1.60). Catalysed by 2-hydroxy-3-oxopropionate reductase: GU243_06305, GU243_13135.
* D-Glycerate => 2-Phospho-D-glycerate. D-Glycerate + ATP <=> 2-Phospho-D-glycerate + ADP (R08572, EC 2.7.1.165). Catalysed by glycerate 2-kinase: GU243_13145, GU243_17405.
* Acetate => Acetyl-CoA. ATP + Acetate + CoA <=> AMP + Diphosphate + Acetyl-CoA (R00235, EC 6.2.1.1). Catalysed by acetyl-CoA synthetase: acs (GU243_12255), acs (GU243_19030).
* 4-Hydroxy-2-oxoglutarate <=> Pyruvate + Glyoxylate (R00470, EC 4.1.3.42). Catalysed by 2-dehydro-3-deoxyphosphogluconate aldolase / (4S)-4-hydroxy-2-oxoglutarate aldolase: GU243_00695, eda (GU243_00830), GU243_10185, GU243_12495, eda (GU243_13420).
* N-Formylderivatives => Formate. 10-Formyltetrahydrofolate + H2O <=> Formate + Tetrahydrofolate (R00944, EC 3.5.1.10). Catalysed by formyltetrahydrofolate deformylase: purU (GU243_11245), purU (GU243_15195), purU (GU243_15260), purU (GU243_22240).

Other genes on the map
* aceB (GU243_13045): malate synthase
* GU243_19335: malate synthase

Modules complete in this genome
* Glycine cleavage system (M00621)
